D-glycero-D-manno-heptose 7-phosphate biosynthesis in Pedobacter soli

Class: Carbohydrate biosynthesis. Proteins placed by automatic annotation (unreviewed entries).

Sub-pathway: D-glycero-alpha-D-manno-heptose 7-phosphate and D-glycero-beta-D-manno-heptose 7-phosphate from sedoheptulose 7-phosphate
Step 1 of 1: D-sedoheptulose-7-phosphate isomerase (EC 5.3.1.28). Genes: gmhA (SAMN04488024_105325, A0A1G6UEV5)
  2 D-sedoheptulose 7-phosphate = D-glycero-alpha-D-manno-heptose 7-phosphate + D-glycero-beta-D-manno-heptose 7-phosphate [RHEA:27489]
